# Cell wall organisation > hemicellulose > xyloglucan > biosynthesis > 1,2-alpha-fucosyltransferase (FUT)

Organism: Populus trichocarpa
Source: MapMan bin assignment (PLAZA 5.0)

Genes assigned to this bin (7):
LOC18097167, LOC7455792, LOC7460273, LOC7460707, LOC7462809, LOC7462810, LOC7476827

Identifier: 21.2.1.1.4
Parent bin: Cell wall organisation > hemicellulose > xyloglucan > biosynthesis
